AGORA2 Megasphaera micronuciformis F0359: Citric acid cycle
Organism: Megasphaera micronuciformis F0359
10 reactions and 6 genes.
Reactions are grouped by the subsystem they have in other AGORA2 strains.

- Isocitrate + NAD+ <-> 2-Oxoglutarate + CO2 + NADH in the cytoplasm. isocitrate dehydrogenase NAD (EC 1.1.1.41), encoded by HMPREF9429_RS00455.
- Citrate + CoA + H+ <-> Acetyl-CoA + H2O + Oxaloacetate in the cytoplasm. Oxaloacetate synthase, reversible (EC 2.3.3.1, 2.3.3.3, 4.1.3.7), encoded by HMPREF9429_RS00450.
- FADH2 + Ubiquinone-8 <-> FAD + Ubiquinol-8 in the cytoplasm. succinate dehyrdogenase (EC 1.3.99.1), encoded by HMPREF9429_RS01270 and HMPREF9429_RS01275.
- Fumarate + Menaquinol 8 -> Menaquinone 8 + Succinate in the cytoplasm. fumarate reductase (EC 1.3.99.1), encoded by HMPREF9429_RS01270 or (HMPREF9429_RS01270 and HMPREF9429_RS01275).
- FAD + Succinate <-> FADH2 + Fumarate in the cytoplasm. succinate dehydrogenase (EC 1.3.5.2), encoded by unknown gene and HMPREF9429_RS01270 and HMPREF9429_RS01275.
- 2-Demethylmenaquinol 8 + Fumarate -> 2-Demethylmenaquinone 8 + Succinate in the cytoplasm. fumarate reductase (EC 1.3.99.1), encoded by HMPREF9429_RS01270 or (HMPREF9429_RS01275 and HMPREF9429_RS01270).
- Ubiquinone-8 + Succinate -> Fumarate + Ubiquinol-8 in the cytoplasm. succinate dehydrogenase (irreversible) (EC 1.3.5.2), encoded by HMPREF9429_RS01270 or (HMPREF9429_RS01275 and HMPREF9429_RS01270).
- Fumarate + Ubiquinol-8 -> Ubiquinone-8 + Succinate in the cytoplasm. fumarate reductase (EC 1.3.99.1), no gene assigned.
- Fumarate + H2O <-> L-malate in the cytoplasm. Fumarase (EC 4.2.1.2), encoded by HMPREF9429_RS05120.
- L-malate + NAD+ -> CO2 + NADH + Pyruvate in the cytoplasm. malic enzyme (NAD) (EC 1.1.1.38), encoded by HMPREF9429_RS04910.